Organism: Tepidanaerobacter acetatoxydans Re1, genome GCF_000213235.1 (Clostridia); 6 of 37 orthologous groups of one pathway present.

- FlgN, Flagellar biosynthesis/type III secretory pathway chaperone FlgN (COG3418): TEPRE1_RS04170 (WP_013777928.1, 167 aa)
- MltE, Lytic murein transglycosylase or regulatory protein (may contain LysM/invasin domain), includes type III secretion system proteins IagB/IpgF/YsaH (COG0741): TEPRE1_RS08040 (WP_013778672.1, 181 aa)
- SctL, Flagellar biosynthesis/Type III secretion system stator protein FliH/YscL/OrgB/HrpE, SctL family (COG1317): TEPRE1_RS06095 (WP_158505933.1, 232 aa)
- SctN, Flagellar biosynthesis/Type III secretion system ATPase FliI/YscN/InvC/EscN, SctN family (COG1157): TEPRE1_RS06100 (WP_013778291.1, 442 aa)
- SctQ, Flagellar biosynthesis/Type III secretion system protein FliN/YscQ/SpaO/HrcQ, SctQ family (COG1886): TEPRE1_RS06160 (WP_013778303.1, 376 aa)
- YlqH, Type III secretion system substrate exporter, FlhB-like (COG2257): TEPRE1_RS02520 (WP_013777624.1, 101 aa)
Not found in this genome: LcrH (COG6021), LcrQ (COG6030), SctA (COG6009), SctB (COG6010), SctD (COG6011), SctE (COG5613), SctF (COG6012), SctG (COG3126), SctI (COG6013), SctJ (COG4669), SctK (COG6014), SctO (COG6015), SctP (COG6016), SctR (COG4790), SctS (COG4794), SctT (COG4791), SctU (COG4792), SctV (COG4789), SctW (COG6017), SycN (COG6023), TyeA (COG6024), YopE (COG6025), YopH (COG5599), YopM (COG4886), YopP (COG6026), YopR (COG6028), YopT (COG6029), YscB (COG6020), YscE (COG6019), YscG (COG6018), YscX (COG6022)

Pathway or system: Type III secretion system.
